Pathway: DNA replication - Neisseria macacae
KEGG pathway nmb03030
Organism: Neisseria macacae (Prokaryotes > Bacteria > Betaproteobacteria > Neisseria)
Derived from the reference map by orthology, which does not show that the pathway is active here.
Only part of this genome's gene assignments is listed here.
Class: Genetic Information Processing > Replication and repair

[Genes]
ligA (MON40_05995): NAD-dependent DNA ligase LigA [K01972; EC 6.5.1.2]
dnaB (MON40_06220): replicative DNA helicase [K02314; EC 5.6.2.3]
dnaG (MON40_04810): DNA primase [K02316; EC 2.7.7.101]
polA (MON40_13225): DNA polymerase I [K02335; EC 2.7.7.7]
dnaE (MON40_11125): DNA polymerase III subunit alpha [K02337; EC 2.7.7.7]
dnaN (MON40_03250): DNA polymerase III subunit beta [K02338; EC 2.7.7.7]
MON40_04330: DNA polymerase III subunit chi [K02339; EC 2.7.7.7]
holA (MON40_10695): DNA polymerase III subunit delta [K02340; EC 2.7.7.7]
MON40_02710: DNA polymerase III subunit delta' [K02341; EC 2.7.7.7]
dnaQ (MON40_06520): DNA polymerase III subunit epsilon [K02342; EC 2.7.7.7]
MON40_09850: 3'-5' exonuclease [K02342; EC 2.7.7.7]
dnaX (MON40_04010): DNA polymerase III subunit gamma/tau [K02343; EC 2.7.7.7]
rnhA (MON40_11550): ribonuclease HI [K03469; EC 3.1.26.4]
rnhB (MON40_11475): ribonuclease HII [K03470; EC 3.1.26.4]
